N-acetylneuraminate degradation in Jeotgalibacillus malaysiensis

Class: Amino-sugar metabolism. Proteins placed by automatic annotation (unreviewed entries).

Sub-pathway: D-fructose 6-phosphate from N-acetylneuraminate
Step 5 of 5: glucosamine-6-phosphate deaminase (EC 3.5.99.6). Genes: nagB (JMA_32780, A0A0B5AQQ1)
  alpha-D-glucosamine 6-phosphate + H2O = beta-D-fructose 6-phosphate + NH4(+) [RHEA:12172]
